Pathway: Glutathione metabolism - Campylobacter bilis
KEGG pathway cbii00480
Organism: Campylobacter bilis (Prokaryotes > Bacteria > Campylobacterota > Campylobacter)
Genes are placed on KEGG's reference pathway by orthology. The organism may not use every step.
Only part of this genome's gene assignments is listed here.
Class: Metabolism > Metabolism of other amino acids

[Reactions]
NADP+ => NADPH. Isocitrate + NADP+ <=> 2-Oxoglutarate + CO2 + NADPH + H+ (R00267, EC 1.1.1.42). Catalysed by isocitrate dehydrogenase: ACEN41_02155.
